5-phospho-alpha-D-ribose 1-diphosphate biosynthesis in Fluoribacter dumoffii

Class: Metabolic intermediate biosynthesis. Proteins placed by automatic annotation (unreviewed entries).

Sub-pathway: 5-phospho-alpha-D-ribose 1-diphosphate from D-ribose 5-phosphate (route I)
Step 1 of 1: ribose-phosphate diphosphokinase (EC 2.7.6.1). Genes: prs_1 (NCTC11370_00346, A0A377G6C5)
  D-ribose 5-phosphate + ATP = 5-phospho-alpha-D-ribose 1-diphosphate + AMP + H(+) [RHEA:15609]

Not placed at a step:
Member: phosphopentomutase (EC 5.4.2.7). Genes: deoB (NCTC11370_02478, A0A377GCZ6)
  2-deoxy-alpha-D-ribose 1-phosphate = 2-deoxy-D-ribose 5-phosphate [RHEA:27658]
  alpha-D-ribose 1-phosphate = D-ribose 5-phosphate [RHEA:18793]
